Peptidyl-diphthamide biosynthesis in Haplochromis burtoni

Class: Protein modification. Proteins placed by automatic annotation (unreviewed entries).

Member: diphthine--ammonia ligase (EC 6.3.1.14). Genes: ENSHBUG00000017591.1 (A0A3Q3CVL1)
  diphthine-[translation elongation factor 2] + NH4(+) + ATP = diphthamide-[translation elongation factor 2] + AMP + diphosphate + H(+) [RHEA:19753]
Member: 2-(3-amino-3-carboxypropyl)histidine synthase (EC 2.5.1.108). Genes: ENSHBUG00000000527.1 (A0A3Q2VU28)
  L-histidyl-[translation elongation factor 2] + S-adenosyl-L-methionine = 2-[(3S)-amino-3-carboxypropyl]-L-histidyl-[translation elongation factor 2] + S-methyl-5'-thioadenosine + H(+) [RHEA:36783]
Member: diphthine methyl ester synthase (EC 2.1.1.314). Genes: ENSHBUG00000002202.1 (A0A3Q2UU20)
  2-[(3S)-amino-3-carboxypropyl]-L-histidyl-[translation elongation factor 2] + 4 S-adenosyl-L-methionine = diphthine methyl ester-[translation elongation factor 2] + 4 S-adenosyl-L-homocysteine + 3 H(+) [RHEA:42652]
Other members. Genes: ENSHBUG00000019174.1 (A0A3Q2VX01)
